L-arabinose degradation via L-ribulose in Tessaracoccus flavescens

Class: Carbohydrate degradation. Proteins placed by automatic annotation (unreviewed entries).

Sub-pathway: D-xylulose 5-phosphate from L-arabinose (bacterial route)
Step 1 of 3: L-arabinose isomerase (EC 5.3.1.4). Genes: araA (BW733_00550, A0A1Q2CTX5)
  beta-L-arabinopyranose = L-ribulose [RHEA:14821]
Step 2 of 3: ribulokinase (EC 2.7.1.16). Genes: BW733_16555 (A0A1Q2D2Z6)
  L-ribulose + ATP = L-ribulose 5-phosphate + ADP + H(+) [RHEA:22072]
